UMP biosynthesis via de novo pathway in Phragmitibacter flavus

Class: Pyrimidine metabolism. Proteins placed by automatic annotation (unreviewed entries).

Sub-pathway: (S)-dihydroorotate from bicarbonate
Step 1 of 3: carbamoyl-phosphate synthase (glutamine-hydrolyzing) (EC 6.3.5.5); glutaminase (EC 3.5.1.2). Genes: carA (FEM03_21420, A0A5R8K8X0)
  hydrogencarbonate + L-glutamine + 2 ATP + H2O = carbamoyl phosphate + L-glutamate + 2 ADP + phosphate + 2 H(+) [RHEA:18633]
  L-glutamine + H2O = L-glutamate + NH4(+) [RHEA:15889]
Step 1 of 3: carbamoyl-phosphate synthase (glutamine-hydrolyzing) (EC 6.3.5.5); carbamoyl-phosphate synthase (ammonia) (EC 6.3.4.16). Genes: carB (FEM03_20915, A0A5R8K901)
  hydrogencarbonate + L-glutamine + 2 ATP + H2O = carbamoyl phosphate + L-glutamate + 2 ADP + phosphate + 2 H(+) [RHEA:18633]
  hydrogencarbonate + NH4(+) + 2 ATP = carbamoyl phosphate + 2 ADP + phosphate + 2 H(+) [RHEA:18029]
Step 2 of 3: aspartate carbamoyltransferase (EC 2.1.3.2). Genes: pyrB (FEM03_16160, A0A5R8KC23)
  carbamoyl phosphate + L-aspartate = N-carbamoyl-L-aspartate + phosphate + H(+) [RHEA:20013]
Step 3 of 3: dihydroorotase (EC 3.5.2.3). Genes: pyrC (FEM03_15815, A0A5R8KBV1)
  (S)-dihydroorotate + H2O = N-carbamoyl-L-aspartate + H(+) [RHEA:24296]

Sub-pathway: orotate from (S)-dihydroorotate (quinone route)
Step 1 of 1: dihydroorotate dehydrogenase (quinone) (EC 1.3.5.2). Genes: pyrD (FEM03_14210, A0A5R8KDD8)
  (S)-dihydroorotate + a quinone = orotate + a quinol [RHEA:30187]

Sub-pathway: UMP from orotate
Step 1 of 2: orotate phosphoribosyltransferase (EC 2.4.2.10). Genes: pyrE (FEM03_05535, A0A5R8KH08)
  orotidine 5'-phosphate + diphosphate = orotate + 5-phospho-alpha-D-ribose 1-diphosphate [RHEA:10380]
Step 2 of 2: orotidine-5'-phosphate decarboxylase (EC 4.1.1.23). Genes: pyrF (FEM03_15820, A0A5R8KBX9)
  orotidine 5'-phosphate + H(+) = UMP + CO2 [RHEA:11596]

Not placed at a step:
Other members. Genes: pyrC (FEM03_10210, A0A5R8KGF6)
